Biosynthesis of various plant secondary metabolites - Setaria viridis (green foxtail)
KEGG pathway svs00999
Organism: Setaria viridis (green foxtail) (Eukaryotes > Plants > Monocots > Grass family)
Genes are placed on KEGG's reference pathway by orthology. The organism may not use every step.
Only part of this genome's gene assignments is listed here.
Class: Metabolism > Biosynthesis of other secondary metabolites

## Reactions
(+)-Pinoresinol => Lariciresinol. Lariciresinol + NADP+ <=> (+)-Pinoresinol + NADPH + H+ (R10225, EC 1.23.1.1). Catalysed by pinoresinol/lariciresinol reductase: 117847104, 117849214.
Lariciresinol => Secoisolariciresinol. Secoisolariciresinol + NADP+ <=> Lariciresinol + NADPH + H+ (R10226, EC 1.23.1.2). Catalysed by pinoresinol/lariciresinol reductase: 117847104, 117849214.
Indoleglycerol phosphate => Indole. Indoleglycerol phosphate <=> Indole + D-Glyceraldehyde 3-phosphate (R02340, EC 4.1.2.8). Catalysed by indole-3-glycerol-phosphate lyase: 117836702, 117840141.
DIBOA => DIBOA-glucoside. UDP-glucose + DIBOA <=> UDP + DIBOA-glucoside (R07426, EC 2.4.1.202). Catalysed by UDP-glucosyltransferase BX8/BX9: 117836591, 117859511.
Nicotianamine => 3''-Deamino-3''-oxonicotianamine. Nicotianamine + 2-Oxoglutarate <=> 3''-Deamino-3''-oxonicotianamine + L-Glutamate (R07277, EC 2.6.1.80). Catalysed by nicotianamine aminotransferase: 117847656.
(-)-Pinoresinol => (-)-Lariciresinol. (-)-Lariciresinol + NADP+ <=> (-)-Pinoresinol + NADPH + H+ (R10227, EC 1.23.1.3). Catalysed by pinoresinol/lariciresinol reductase: 117847104, 117849214.
(-)-Lariciresinol => (+)-Secoisolariciresinol. (+)-Secoisolariciresinol + NADP+ <=> (-)-Lariciresinol + NADPH + H+ (R10228, EC 1.23.1.4). Catalysed by pinoresinol/lariciresinol reductase: 117847104, 117849214.
cis-beta-D-Glucosyl-2-hydroxycinnamate => cis-2-Hydroxycinnamate. cis-beta-D-Glucosyl-2-hydroxycinnamate + H2O <=> cis-2-Hydroxycinnamate + D-Glucose (R04998, EC 3.2.1.21). Catalysed by beta-glucosidase: 117837566, 117845572, 117846211, 117859042; beta-glucosidase: 117840066, 117842025, 117846124, 117849170, 117855118; beta-glucosidase: 117846307, 117864423, 117864428, 117865832.
3-Dehydroshikimate => 3,5-Dehydroshikimate. 3-Dehydroshikimate + NADP+ <=> 3,5-Dehydroshikimate + NADPH + H+ (R12885, EC 1.1.1.25). Catalysed by 3-dehydroquinate dehydratase / shikimate dehydrogenase: 117850395.
Gallate => 1-O-Galloyl-beta-D-glucose. UDP-glucose + Gallate <=> UDP + 1-O-Galloyl-beta-D-glucose (R03297, EC 2.4.1.136). Catalysed by gallate 1-beta-glucosyltransferase: 117855879.
